ecModel_batch (Yeast-Species-GEMs, ec_Eremothecium_sinecaudum_GEM): Histidine metabolism
Organism: Eremothecium sinecaudum
20 reactions and 12 genes.

1. aldehyde dehydrogenase (3-aminopropanal, NAD), EC 1.2.1.3
   3-aminopropanal + H2O + NAD => beta-alanine + 2 H+ + NADH  (cytoplasm)
   Genes: ALD3 or ALD2

2. aldehyde dehydrogenase (acetaldehyde, NADP), EC 1.2.1.4
   acetaldehyde + H2O + NADP(+) => acetate + 2 H+ + NADPH  (cytoplasm)
   Genes: ALD6

3. aldehyde dehydrogenase (acetylaldehyde, NAD), EC 1.2.1.5
   acetaldehyde + H2O + NAD => acetate + 2 H+ + NADH  (mitochondrion)
   Genes: ALD4

4. aldehyde dehydrogenase (acetylaldehyde, NADP), EC 1.2.1.5
   acetaldehyde + H2O + NADP(+) => acetate + 2 H+ + NADPH  (mitochondrion)
   Genes: ALD5 or ALD4

5. aldehyde dehydrogenase (indole-3-acetaldehyde, NAD), EC 1.2.1.5
   H2O + indol-3-ylacetaldehyde + NAD => 2 H+ + indole-3-acetate + NADH  (mitochondrion)
   Genes: ALD4

6. aldehyde dehydrogenase (indole-3-acetaldehyde, NADP), EC 1.2.1.4
   H2O + indol-3-ylacetaldehyde + NADP(+) => 2 H+ + indole-3-acetate + NADPH  (cytoplasm)
   Genes: ALD6

7. aldehyde dehydrogenase (indole-3-acetaldehyde, NADP), EC 1.2.1.5
   H2O + indol-3-ylacetaldehyde + NADP(+) => 2 H+ + indole-3-acetate + NADPH  (mitochondrion)
   Genes: ALD5 or ALD4

8. aldehyde dehydrogenase (phenylacetaldehyde, NAD), EC 1.2.1.3
   H2O + NAD + phenylacetaldehyde => 2 H+ + NADH + phenylacetic acid  (cytoplasm)
   Genes: ALD3 or ALD2

9. Aminobutyraldehyde dehydrogenase, EC 1.2.1.5
   4-aminobutanal + H2O + NAD => gamma-aminobutyrate + 2 H+ + NADH  (mitochondrion)
   Genes: ALD4

10. ATP phosphoribosyltransferase, EC 2.4.2.17
   ATP + PRPP => 5-phosphoribosyl-ATP + diphosphate  (cytoplasm)
   Genes: HIS1

11. phosphoribosyl-ATP pyrophosphatase, EC 1.1.1.23, 3.5.4.19, 3.6.1.31
   5-phosphoribosyl-ATP + H2O => 1-(5-phosphoribosyl)-5'-AMP + diphosphate + H+  (cytoplasm)
   Genes: HIS4

12. phosphoribosyl-AMP cyclohydrolase, EC 1.1.1.23, 3.5.4.19, 3.6.1.31
   1-(5-phosphoribosyl)-5'-AMP + H2O => 1-(5-phospho-D-ribosyl)-5-[(5-phospho-D-ribosylamino)methylideneamino]imidazole-4-carboxamide  (cytoplasm)
   Genes: HIS4

13. 1-(5-phosphoribosyl)-5-[(5-phosphoribosylamino)methylideneamino)imidazole-4-carboxamide isomerase (No1)
   1-(5-phospho-D-ribosyl)-5-[(5-phospho-D-ribosylamino)methylideneamino]imidazole-4-carboxamide + 8.6806e-06 prot_A0A0X8HSJ3 => 5-[(5-phospho-1-deoxy-D-ribulos-1-ylamino)methylideneamino]-1-(5-phospho-D-ribosyl)imidazole-4-carboxamide  (cytoplasm)
   Genes: HIS6

14. Imidazole-glycerol-3-phosphate synthase (No1)
   5-[(5-phospho-1-deoxy-D-ribulos-1-ylamino)methylideneamino]-1-(5-phospho-D-ribosyl)imidazole-4-carboxamide + L-glutamine + 2.2769e-06 prot_A0A0X8HTV1 => AICAR + D-erythro-1-(imidazol-4-yl)glycerol 3-phosphate + H+ + L-glutamate  (cytoplasm)
   Genes: HIS7

15. imidazoleglycerol-phosphate dehydratase (No1)
   D-erythro-1-(imidazol-4-yl)glycerol 3-phosphate + 2.7778e-07 prot_A0A120K1Q1 => 3-(imidazol-4-yl)-2-oxopropyl dihydrogen phosphate + H2O  (cytoplasm)
   Genes: HIS3

16. histidinol-phosphate transaminase, EC 2.6.1.9
   3-(imidazol-4-yl)-2-oxopropyl dihydrogen phosphate + L-glutamate => 2-oxoglutarate + L-histidinol phosphate  (cytoplasm)
   Genes: HIS5

17. histidinol-phosphatase (No1)
   H2O + L-histidinol phosphate + 1.298e-07 prot_A0A0X8HV84 => L-histidinol + phosphate  (cytoplasm)
   Genes: HIS2

18. histidinol dehydrogenase, EC 1.1.1.23, 3.5.4.19, 3.6.1.31
   H2O + L-histidinol + 2 NAD => 3 H+ + L-histidine + 2 NADH  (cytoplasm)
   Genes: HIS4

19. acetaldehyde dehydrogenase, EC 1.2.1.3
   acetaldehyde + H2O + NAD => acetate + H+ + NADH  (cytoplasm)
   Genes: ALD2 or ALD5 or ALD4

20. raffinose invertase (No1)
   raffinose [extracellular] + 8.6806e-06 prot_A0A0X8HSJ3 [cytoplasm] => D-fructose [extracellular] + melibiose [extracellular]
   Genes: HIS6